EMBL GEMs Sphingomonas pruni NBRC 15498: Arginine and proline metabolism
Organism: Sphingomonas pruni NBRC 15498
37 reactions and 31 genes.
The model file names no subsystems; reactions are grouped by the subsystem or pathway that their identifiers have in BiGG, VMH, KEGG or MetaCyc, so a group may be only a fragment of its pathway.

reaction | equation | compartment | EC | gene rule | PMID
ACODA: Acetylornithine deacetylase | N2-Acetyl-L-ornithine + H2O → Acetate + Ornithine | cytosol | 3.5.1.16 | WP_066587249.1 or WP_066589955.1 | -
OCBT: Ornithine carbamoyltransferase | Carbamoyl phosphate + Ornithine ⇌ L-Citrulline + H+ + Phosphate | cytosol | 2.1.3.3 | WP_066591112.1 | -
ARGSS: Argininosuccinate synthase | L-Aspartate + ATP + L-Citrulline → AMP + N(omega)-(L-Arginino)succinate + H+ + Diphosphate | cytosol | 6.3.4.5 | WP_066588035.1 | -
ARGSL: Argininosuccinate lyase | N(omega)-(L-Arginino)succinate ⇌ L-Arginine + Fumarate | cytosol | 4.3.2.1 | WP_066588798.1 | -
AST: Arginine succinyltransferase | L-Arginine + Succinyl-CoA → CoA + H+ + N2-Succinyl-L-arginine | cytosol | 2.3.1.109 | WP_066587254.1 | -
SADH: Succinylarginine dihydrolase | 2 H+ + 2 H2O + N2-Succinyl-L-arginine → CO2 + 2 Ammonium + N2-Succinyl-L-ornithine | cytosol | 3.5.3.23 | WP_066587258.1 or WP_066593407.1 | -
SOTA: Succinylornithine transaminase | 2-Oxoglutarate + N2-Succinyl-L-ornithine → L-Glutamate + N2-Succinyl-L-glutamate 5-semialdehyde | cytosol | 2.6.1.81 | WP_066587258.1 or WP_066593407.1 | -
ACGS: N-acetylglutamate synthase | Acetyl-CoA + L-Glutamate → N-Acetyl-L-glutamate + CoA + H+ | cytosol | 2.3.1.1 | - | -
ACGK: Acetylglutamate kinase | N-Acetyl-L-glutamate + ATP → N-Acetyl-L-glutamyl 5-phosphate + ADP | cytosol | 2.7.2.8 | WP_066587081.1 | -
AGPR: N-acetyl-g-glutamyl-phosphate reductase | N-Acetyl-L-glutamate 5-semialdehyde + NADP+ + Phosphate ⇌ N-Acetyl-L-glutamyl 5-phosphate + H+ + NADPH | cytosol | 1.2.1.38 | WP_066583481.1 | -
ACOTA: Acetylornithine transaminase | N2-Acetyl-L-ornithine + 2-Oxoglutarate ⇌ N-Acetyl-L-glutamate 5-semialdehyde + L-Glutamate | cytosol | 2.6.1.11 | WP_066593407.1 | -
NACODA: N-acetylornithine deacetylase | N-Acetyl-L-glutamate 5-semialdehyde + H2O → Acetate + L-Glutamate 5-semialdehyde | cytosol | - | WP_066587249.1 or WP_066589955.1 | -
G5SADs: L-glutamate 5-semialdehyde dehydratase (spontaneous) | L-Glutamate 5-semialdehyde → 1-Pyrroline-5-carboxylate + H+ + H2O | cytosol | - | none (spontaneous) | -
P5CD: 1-pyrroline-5-carboxylate dehydrogenase | 1-Pyrroline-5-carboxylate + 2 H2O + NAD+ → L-Glutamate + H+ + NADH | cytosol | 1.5.1.12 | WP_066589104.1 | -
GLU5K: Glutamate 5-kinase | ATP + L-Glutamate → ADP + L-Glutamate 5-phosphate | cytosol | 2.7.2.11 | WP_066585925.1 | -
G5SD: Glutamate-5-semialdehyde dehydrogenase | L-Glutamate 5-phosphate + H+ + NADPH → L-Glutamate 5-semialdehyde + NADP+ + Phosphate | cytosol | 1.2.1.41 | WP_066591666.1 | -
UNK3: 2-keto-4-methylthiobutyrate transamination | L-Glutamate + 2-keto-4-methylthiobutyrate → 2-Oxoglutarate + L-Methionine | cytosol | 2.6.1.5, 2.6.1.57 | - | -
ABTA: 4-aminobutyrate transaminase | 4-Aminobutanoate + 2-Oxoglutarate → L-Glutamate + Succinic semialdehyde | cytosol | 2.6.1.19 | WP_066593407.1 | -
SSALx: Succinate-semialdehyde dehydrogenase (NAD) | H2O + NAD+ + Succinic semialdehyde → 2 H+ + NADH + Succinate | cytosol | 1.2.1.24 | WP_066587511.1 | -
SSALy: Succinate-semialdehyde dehydrogenase (NADP) | H2O + NADP+ + Succinic semialdehyde → 2 H+ + NADPH + Succinate | cytosol | 1.2.1.79 | WP_066587511.1 or WP_066590376.1 or WP_066590822.1 | -
ORNTA: Ornithine transaminase | 2-Oxoglutarate + Ornithine → L-Glutamate + L-Glutamate 5-semialdehyde | cytosol | 2.6.1.13 | WP_066593407.1 | -
PTRCTA: Putrescine Transaminase | 2-Oxoglutarate + Putrescine → 4-Aminobutanal + L-Glutamate | cytosol | 2.6.1.82 | - | -
ABUTD: Aminobutyraldehyde dehydrogenase | 4-Aminobutanal + H2O + NAD+ → 4-Aminobutanoate + 2 H+ + NADH | cytosol | 1.2.1.3 | WP_066585494.1 or WP_084250932.1 | -
P5CR: Pyrroline-5-carboxylate reductase | 1-Pyrroline-5-carboxylate + 2 H+ + NADPH → NADP+ + L-Proline | cytosol | 1.5.1.2 | WP_084251078.1 | -
PROD2: Proline dehydrogenase | FAD + L-Proline → 1-Pyrroline-5-carboxylate + FADH2 + H+ | cytosol | 1.5.99.8 | WP_066589104.1 | -
P5CRx: Pyrroline-5-carboxylate reductase(nadh) | 1-Pyrroline-5-carboxylate + 2 H+ + NADH → NAD+ + L-Proline | cytosol | 1.5.99.8 | WP_084251078.1 | -
SGSAD: Succinylglutamic semialdehyde dehydrogenase | H2O + NAD+ + N2-Succinyl-L-glutamate 5-semialdehyde → 2 H+ + NADH + N2-Succinyl-L-glutamate | cytosol | 1.2.1.71 | WP_066591723.1 | -
SGDS: Succinylglutamate desuccinylase | H2O + N2-Succinyl-L-glutamate → L-Glutamate + Succinate | cytosol | 3.5.1.96 | - | -
ORNDC: Ornithine Decarboxylase | H+ + Ornithine → CO2 + Putrescine | cytosol | 4.1.1.17 | WP_084251288.1 | -
SPMS: Spermidine synthase | S-Adenosylmethioninamine + Putrescine → 5-Methylthioadenosine + H+ + Spermidine | cytosol | 2.5.1.16 | WP_066587525.1 | -
MTAP: 5  methylthioadenosine phosphorylase | 5-Methylthioadenosine + Phosphate → Adenine + 5-Methylthio-5-deoxy-D-ribose 1-phosphate | cytosol | 2.4.2.28 | WP_066587638.1 | -
MTRI: 5-methylthioribose-1-phosphate isomerase | 5-Methylthio-5-deoxy-D-ribose 1-phosphate ⇌ 5-Methylthio-5-deoxy-D-ribulose 1-phosphate | cytosol | 5.3.1.23 | WP_066584261.1 | -
MDRPD: 5-Methylthio-5-deoxy-D-ribulose 1-phosphate dehydratase | 5-Methylthio-5-deoxy-D-ribulose 1-phosphate → H2O + 2,3-diketo-5-methylthio-1-phosphopentane | cytosol | 4.2.1.109 | WP_066584273.1 | -
DKMPPD2: 2 3 diketo 5 methylthio 1 phosphopentane degradation reaction | 3 H2O + 2,3-diketo-5-methylthio-1-phosphopentane → Formate + 6 H+ + Phosphate + 2-keto-4-methylthiobutyrate | cytosol | - | - | -
ADMDC: Adenosylmethionine decarboxylase | S-Adenosyl-L-methionine + H+ → S-Adenosylmethioninamine + CO2 | cytosol | 4.1.1.50 | WP_066587521.1 | -
AMPTASEPG: Aminopeptidase (pro-gly) | H2O + L-Prolinylglycine → Glycine + L-Proline | cytosol | - | WP_066583163.1 or WP_066584960.1 or WP_066592043.1 | -
CBPS: Carbamoyl-phosphate synthase (glutamine-hydrolysing) | 2 ATP + L-Glutamine + H2O + Bicarbonate → 2 ADP + Carbamoyl phosphate + L-Glutamate + 2 H+ + Phosphate | cytosol | 6.3.5.5 | WP_066584890.1 or WP_066584897.1 or (WP_066584890.1 and WP_066584897.1) | -